Pathway: One carbon pool by folate - Yersinia intermedia
KEGG pathway yin00670
Organism: Yersinia intermedia (Prokaryotes > Bacteria > Enterobacteria > Yersinia)
Projected from a reference pathway through KEGG orthologs, so not all of it need apply to this organism.
Class: Metabolism > Metabolism of cofactors and vitamins

## C1-unit interconversion, prokaryotes (module M00140, complete in this genome)
1. Tetrahydrofolate <=> 5,10-Methylenetetrahydrofolate. 5,10-Methylenetetrahydrofolate + Glycine + H2O <=> Tetrahydrofolate + L-Serine (R00945, EC 2.1.2.1). Catalysed by glycine hydroxymethyltransferase: glyA (CH53_654).
2. 5,10-Methylenetetrahydrofolate <=> 5,10-Methenyltetrahydrofolate. 5,10-Methylenetetrahydrofolate + NADP+ <=> 5,10-Methenyltetrahydrofolate + NADPH (R01220, EC 1.5.1.5). Catalysed by methylenetetrahydrofolate dehydrogenase (NADP+) / methenyltetrahydrofolate cyclohydrolase: folD (CH53_2936).
3. 5,10-Methenyltetrahydrofolate <=> 10-Formyltetrahydrofolate. 5,10-Methenyltetrahydrofolate + H2O <=> 10-Formyltetrahydrofolate + H+ (R01655, EC 3.5.4.9). Catalysed by methylenetetrahydrofolate dehydrogenase (NADP+) / methenyltetrahydrofolate cyclohydrolase: folD.
4. 10-Formyltetrahydrofolate <=> Tetrahydrofolate. Tetrahydrofolate + Formate + ATP <=> ADP + Orthophosphate + 10-Formyltetrahydrofolate (R00943, EC 6.3.4.3). Catalysed by formate--tetrahydrofolate ligase: CH53_3938.

## Further reactions
- 5-Methyltetrahydrofolate <=> Tetrahydrofolate. 5-Methyltetrahydrofolate + L-Homocysteine <=> Tetrahydrofolate + L-Methionine (R00946, EC 2.1.1.13). Catalysed by 5-methyltetrahydrofolate--homocysteine methyltransferase: metH (CH53_2131).
- Tetrahydrofolate <=> 5,10-Methylenetetrahydrofolate. [Protein]-S8-aminomethyldihydrolipoyllysine + Tetrahydrofolate <=> Dihydrolipoylprotein + 5,10-Methylenetetrahydrofolate + Ammonia (R04125, EC 2.1.2.10). Catalysed by glycine cleavage system T protein (aminomethyltransferase): gcvT (CH53_2620).
- 5,10-Methylenetetrahydrofolate <=> Dihydrofolate. dUMP + 5,10-Methylenetetrahydrofolate <=> Dihydrofolate + dTMP (R02101, EC 2.1.1.45). Catalysed by thymidylate synthase: thyA (CH53_2687).
- Dihydrofolate <=> Tetrahydrofolate. Tetrahydrofolate + NAD+ <=> Dihydrofolate + NADH + H+ (R00936, EC 1.5.1.3). Catalysed by dihydrofolate reductase: folA (CH53_1061).
- Dihydrofolate <=> Tetrahydrofolate. Tetrahydrofolate + NADP+ <=> Dihydrofolate + NADPH + H+ (R00939, EC 1.5.1.3). Catalysed by dihydrofolate reductase: folA.
- 5,10-Methylenetetrahydrofolate => 5-Methyltetrahydrofolate. 5-Methyltetrahydrofolate + NAD+ <=> 5,10-Methylenetetrahydrofolate + NADH + H+ (R07168, EC 1.5.1.54). Catalysed by methylenetetrahydrofolate reductase (NADH): metF (CH53_1909).
- 5,10-Methenyltetrahydrofolate => Folinic acid. Folinic acid <=> 5,10-Methenyltetrahydrofolate + H2O (R02300, EC 2.1.2.10). Catalysed by glycine cleavage system T protein (aminomethyltransferase): gcvT.
- Folinic acid => 5,10-Methenyltetrahydrofolate. ATP + Folinic acid + H+ <=> ADP + Orthophosphate + 5,10-Methenyltetrahydrofolate (R02301, EC 6.3.3.2). Catalysed by 5-formyltetrahydrofolate cyclo-ligase: CH53_2614.
- 5,10-Methenyltetrahydrofolate => Tetrahydrofolate. 5'-Phosphoribosylglycinamide + 5,10-Methenyltetrahydrofolate + H2O <=> 5'-Phosphoribosyl-N-formylglycinamide + Tetrahydrofolate (R04326, EC 2.1.2.2). Catalysed by phosphoribosylglycinamide formyltransferase 1: purN (CH53_586).
- 10-Formyltetrahydrofolate => Tetrahydrofolate. 10-Formyltetrahydrofolate + H2O <=> Formate + Tetrahydrofolate (R00944, EC 3.5.1.10). Catalysed by formyltetrahydrofolate deformylase: purU (CH53_3864).
- 10-Formyltetrahydrofolate => Tetrahydrofolate. L-Methionyl-tRNA + 10-Formyltetrahydrofolate <=> Tetrahydrofolate + N-Formylmethionyl-tRNA (R03940, EC 2.1.2.9). Catalysed by methionyl-tRNA formyltransferase: fmt (CH53_1455).
- 10-Formyltetrahydrofolate <=> Tetrahydrofolate. 10-Formyltetrahydrofolate + 5'-Phosphoribosylglycinamide <=> Tetrahydrofolate + 5'-Phosphoribosyl-N-formylglycinamide (R04325, EC 2.1.2.2). Catalysed by phosphoribosylglycinamide formyltransferase 1: purN.
- 10-Formyltetrahydrofolate <=> Tetrahydrofolate. 10-Formyltetrahydrofolate + 1-(5'-Phosphoribosyl)-5-amino-4-imidazolecarboxamide <=> Tetrahydrofolate + 1-(5'-Phosphoribosyl)-5-formamido-4-imidazolecarboxamide (R04560, EC 2.1.2.3). Catalysed by phosphoribosylaminoimidazolecarboxamide formyltransferase / IMP cyclohydrolase: purH (CH53_2111).
- Folate => Tetrahydrofolate. Tetrahydrofolate + 2 NAD+ <=> Folate + 2 NADH + 2 H+ (R00937, EC 1.5.1.3). Catalysed by dihydrofolate reductase: folA.
- Folate => Tetrahydrofolate. Tetrahydrofolate + 2 NADP+ <=> Folate + 2 NADPH + 2 H+ (R00940, EC 1.5.1.3). Catalysed by dihydrofolate reductase: folA.
- Folate <=> Dihydrofolate. Dihydrofolate + NAD+ <=> Folate + NADH + H+ (R02235, EC 1.5.1.3). Catalysed by dihydrofolate reductase: folA.
- Folate <=> Dihydrofolate. Dihydrofolate + NADP+ <=> Folate + NADPH + H+ (R02236, EC 1.5.1.3). Catalysed by dihydrofolate reductase: folA.

## Modules complete in this genome
- Tetrahydrofolate biosynthesis, GTP => THF (M00126)
- C1-unit interconversion, prokaryotes (M00140)
- Cysteine biosynthesis, homocysteine + serine => cysteine (M00338)
- Glycine cleavage system (M00621)
